# Arginine and proline metabolism - Vibrio japonicus
KEGG pathway vjp00330
Organism: Vibrio japonicus (Prokaryotes > Bacteria > other Gammaproteobacteria > Vibrio)
Genes are placed on KEGG's reference pathway by orthology. The organism may not use every step.
Class: Metabolism > Amino acid metabolism

Proline biosynthesis, glutamate => proline (module M00015, complete in this genome)
1. L-Glutamate => L-Glutamyl 5-phosphate. ATP + L-Glutamate <=> ADP + L-Glutamyl 5-phosphate (R00239, EC 2.7.2.11). Catalysed by glutamate 5-kinase: proB (NP165_03150).
2. L-Glutamyl 5-phosphate => L-Glutamate 5-semialdehyde. L-Glutamate 5-semialdehyde + Orthophosphate + NADP+ <=> L-Glutamyl 5-phosphate + NADPH + H+ (R03313, EC 1.2.1.41). Catalysed by glutamate-5-semialdehyde dehydrogenase: NP165_03155.
3. L-Glutamate 5-semialdehyde <=> (S)-1-Pyrroline-5-carboxylate. L-Glutamate 5-semialdehyde <=> (S)-1-Pyrroline-5-carboxylate + H2O (R03314). Non-enzymatic.
4. (S)-1-Pyrroline-5-carboxylate <=> L-Proline. L-Proline + NADP+ <=> (S)-1-Pyrroline-5-carboxylate + NADPH + H+ (R01251, EC 1.5.1.2). Catalysed by pyrroline-5-carboxylate reductase: proC (NP165_11470).

Proline degradation, proline => glutamate (module M00970, complete in this genome)
1. L-Proline => (S)-1-Pyrroline-5-carboxylate. L-Proline + Quinone <=> (S)-1-Pyrroline-5-carboxylate + Hydroquinone (R01253, EC 1.5.5.2). Catalysed by RHH-type transcriptional regulator, proline utilization regulon repressor / proline dehydrogenase / delta 1-pyrroline-5-carboxylate dehydrogenase: putA (NP165_16405).
2. (S)-1-Pyrroline-5-carboxylate <=> L-Glutamate 5-semialdehyde. L-Glutamate 5-semialdehyde <=> (S)-1-Pyrroline-5-carboxylate + H2O (R03314). Non-enzymatic.
3. L-Glutamate 5-semialdehyde => L-Glutamate. L-Glutamate 5-semialdehyde + NADP+ + H2O <=> L-Glutamate + NADPH + H+ (R13148, EC 1.2.1.88). Catalysed by RHH-type transcriptional regulator, proline utilization regulon repressor / proline dehydrogenase / delta 1-pyrroline-5-carboxylate dehydrogenase: putA.

Arginine succinyltransferase pathway, arginine => glutamate (module M00879, partly present)
1. L-Arginine => N2-Succinyl-L-arginine. Succinyl-CoA + L-Arginine <=> CoA + N2-Succinyl-L-arginine (R00832, EC 2.3.1.109). Catalysed by arginine N-succinyltransferase: astA (NP165_12105).
2. N2-Succinyl-L-arginine => N2-Succinyl-L-ornithine. Reaction R04189. No gene is listed for this step.
3. N2-Succinyl-L-ornithine => N-Succinyl-L-glutamate 5-semialdehyde. Reaction R04217. No gene is listed for this step.
4. N-Succinyl-L-glutamate 5-semialdehyde => N-Succinyl-L-glutamate. N-Succinyl-L-glutamate 5-semialdehyde + NAD+ + H2O <=> N-Succinyl-L-glutamate + NADH + H+ (R05049, EC 1.2.1.71). Catalysed by succinylglutamic semialdehyde dehydrogenase: astD (NP165_12100).
5. N-Succinyl-L-glutamate => L-Glutamate. N-Succinyl-L-glutamate + H2O <=> L-Glutamate + Succinate (R00411, EC 3.5.1.96). Catalysed by succinylglutamate desuccinylase: NP165_07165.

Polyamine biosynthesis, arginine => agmatine => putrescine => spermidine (module M00133, partly present)
1. L-Arginine => Agmatine. L-Arginine <=> Agmatine + CO2 (R00566, EC 4.1.1.19). Catalysed by arginine decarboxylase: speA (NP165_16710).
2. Agmatine => Putrescine. Agmatine + H2O <=> Putrescine + Urea (R01157, EC 3.5.3.11). Catalysed by agmatinase: speB (NP165_16705).
3. New starting compound: S-Adenosyl-L-methionine => S-Adenosylmethioninamine. Reaction R00178. No gene is listed for this step.
4. S-Adenosylmethioninamine + Putrescine => Spermidine. Reaction R01920. No gene is listed for this step.

Further reactions
* N4-Acetylaminobutanal => 4-Acetamidobutanoate. N4-Acetylaminobutanal + NAD+ + H2O <=> 4-Acetamidobutanoate + NADH + H+ (R05050, EC 1.2.1.3). Catalysed by aldehyde dehydrogenase (NAD+): NP165_19630.
* (S)-1-Pyrroline-5-carboxylate <=> L-Proline. L-Proline + NAD+ <=> (S)-1-Pyrroline-5-carboxylate + NADH + H+ (R01248, EC 1.5.1.2). Catalysed by pyrroline-5-carboxylate reductase: proC.
* L-Ornithine => Putrescine. L-Ornithine <=> Putrescine + CO2 (R00670, EC 4.1.1.17). Catalysed by ornithine decarboxylase: NP165_15315.
* 4-Aminobutyraldehyde => 4-Aminobutanoate. 4-Aminobutyraldehyde + NADP+ + H2O <=> 4-Aminobutanoate + NADPH + H+ (R01986, EC 1.2.1.3). Catalysed by aldehyde dehydrogenase (NAD+): NP165_19630.
* 4-Aminobutyraldehyde => 4-Aminobutanoate. 4-Aminobutyraldehyde + NAD+ + H2O <=> 4-Aminobutanoate + NADH + H+ (R02549, EC 1.2.1.3). Catalysed by aldehyde dehydrogenase (NAD+): NP165_19630.
* Putrescine => N-Acetylputrescine. Acetyl-CoA + Putrescine <=> CoA + N-Acetylputrescine (R01154, EC 2.3.1.57). Catalysed by diamine N-acetyltransferase: speG (NP165_15970).
* L-Aspartate 4-semialdehyde + Putrescine => Carboxyspermidine. Putrescine + L-Aspartate 4-semialdehyde + NADPH + H+ <=> Carboxyspermidine + H2O + NADP+ (R09079, EC 1.5.1.43). Catalysed by carboxynorspermidine synthase: NP165_05960.
* Carboxyspermidine => Spermidine. Carboxyspermidine <=> Spermidine + CO2 (R09081, EC 4.1.1.96). Catalysed by carboxynorspermidine decarboxylase: nspC (NP165_05965).
* L-Glutamate 5-semialdehyde => L-Glutamate. L-Glutamate 5-semialdehyde + NAD+ + H2O <=> L-Glutamate + NADH + H+ (R00245, EC 1.2.1.88). Catalysed by RHH-type transcriptional regulator, proline utilization regulon repressor / proline dehydrogenase / delta 1-pyrroline-5-carboxylate dehydrogenase: putA.
* (S)-1-Pyrroline-5-carboxylate => L-Glutamate. (S)-1-Pyrroline-5-carboxylate + NAD+ + 2 H2O <=> L-Glutamate + NADH + H+ (R00707, EC 1.2.1.88). Catalysed by RHH-type transcriptional regulator, proline utilization regulon repressor / proline dehydrogenase / delta 1-pyrroline-5-carboxylate dehydrogenase: putA.
* L-1-Pyrroline-3-hydroxy-5-carboxylate => Hydroxyproline. Hydroxyproline + NAD+ <=> L-1-Pyrroline-3-hydroxy-5-carboxylate + NADH + H+ (R03291, EC 1.5.1.2). Catalysed by pyrroline-5-carboxylate reductase: proC.
* L-1-Pyrroline-3-hydroxy-5-carboxylate => Hydroxyproline. Hydroxyproline + NADP+ <=> L-1-Pyrroline-3-hydroxy-5-carboxylate + NADPH + H+ (R03293, EC 1.5.1.2). Catalysed by pyrroline-5-carboxylate reductase: proC.
* L-4-Hydroxyglutamate semialdehyde => L-erythro-4-Hydroxyglutamate. L-erythro-4-Hydroxyglutamate + NADH + H+ <=> L-4-Hydroxyglutamate semialdehyde + NAD+ + H2O (R05051, EC 1.2.1.88). Catalysed by RHH-type transcriptional regulator, proline utilization regulon repressor / proline dehydrogenase / delta 1-pyrroline-5-carboxylate dehydrogenase: putA.
* L-erythro-4-Hydroxyglutamate => (4R)-4-Hydroxy-2-oxoglutarate. L-erythro-4-Hydroxyglutamate + 2-Oxoglutarate <=> (4R)-4-Hydroxy-2-oxoglutarate + L-Glutamate (R05052, EC 2.6.1.1). Catalysed by aspartate aminotransferase: NP165_13710.
* L-1-Pyrroline-3-hydroxy-5-carboxylate => L-erythro-4-Hydroxyglutamate. L-1-Pyrroline-3-hydroxy-5-carboxylate + NAD+ + 2 H2O <=> L-erythro-4-Hydroxyglutamate + NADH + H+ (R04444, EC 1.2.1.88). Catalysed by RHH-type transcriptional regulator, proline utilization regulon repressor / proline dehydrogenase / delta 1-pyrroline-5-carboxylate dehydrogenase: putA.
* L-1-Pyrroline-3-hydroxy-5-carboxylate => L-erythro-4-Hydroxyglutamate. L-1-Pyrroline-3-hydroxy-5-carboxylate + NADP+ + 2 H2O <=> L-erythro-4-Hydroxyglutamate + NADPH + H+ (R04445, EC 1.2.1.88). Catalysed by RHH-type transcriptional regulator, proline utilization regulon repressor / proline dehydrogenase / delta 1-pyrroline-5-carboxylate dehydrogenase: putA.
* Peptide => L-Proline. Peptide + H2O <=> L-Proline + Peptide (R00135, EC 3.4.11.5). Catalysed by proline iminopeptidase: pip (NP165_07485).
* 1,3-Diaminopropane + L-Aspartate 4-semialdehyde => Carboxynorspermidine. 1,3-Diaminopropane + L-Aspartate 4-semialdehyde + NADPH + H+ <=> Carboxynorspermidine + H2O + NADP+ (R09080, EC 1.5.1.43). Catalysed by carboxynorspermidine synthase: NP165_05960.
* Carboxynorspermidine => Norspermidine. Carboxynorspermidine <=> Norspermidine + CO2 (R09082, EC 4.1.1.96). Catalysed by carboxynorspermidine decarboxylase: nspC.

Modules complete in this genome
* Proline biosynthesis, glutamate => proline (M00015)
* Proline degradation, proline => glutamate (M00970)
